Pathway: Fatty acid degradation - Nocardia tengchongensis
KEGG pathway ntc00071
Organism: Nocardia tengchongensis (Prokaryotes > Bacteria > Actinomycetota > Nocardia)
Derived from the reference map by orthology, which does not show that the pathway is active here.
Class: Metabolism > Lipid metabolism

beta-Oxidation (module M00087, complete in this genome):
(1) Palmitoyl-CoA => trans-Hexadec-2-enoyl-CoA. Palmitoyl-CoA + FAD <=> trans-Hexadec-2-enoyl-CoA + FADH2 (R01279, EC 1.3.3.6, 1.3.8.7, 1.3.8.8). Catalysed by acyl-CoA oxidase: KHQ06_21095, KHQ06_29720; acyl-CoA dehydrogenase: KHQ06_04030, KHQ06_04190, KHQ06_08475, KHQ06_14015, KHQ06_24740, KHQ06_29605, KHQ06_37315; long-chain-acyl-CoA dehydrogenase: KHQ06_31350, KHQ06_17415.
(2) trans-Hexadec-2-enoyl-CoA <=> (S)-3-Hydroxyhexadecanoyl-CoA. (S)-3-Hydroxyhexadecanoyl-CoA <=> trans-Hexadec-2-enoyl-CoA + H2O (R04738, EC 4.2.1.17). Catalysed by enoyl-CoA hydratase: KHQ06_00230, KHQ06_34705; 3-hydroxyacyl-CoA dehydrogenase / enoyl-CoA hydratase / 3-hydroxybutyryl-CoA epimerase: KHQ06_07385.
(3) (S)-3-Hydroxyhexadecanoyl-CoA <=> 3-Oxopalmitoyl-CoA. (S)-3-Hydroxyhexadecanoyl-CoA + NAD+ <=> 3-Oxopalmitoyl-CoA + NADH + H+ (R04737, EC 1.1.1.35). Catalysed by 3-hydroxyacyl-CoA dehydrogenase / enoyl-CoA hydratase / 3-hydroxybutyryl-CoA epimerase: KHQ06_07385.
(4) 3-Oxopalmitoyl-CoA <=> Tetradecanoyl-CoA + Acetyl-CoA. Tetradecanoyl-CoA + Acetyl-CoA <=> CoA + 3-Oxopalmitoyl-CoA (R03991, EC 2.3.1.16). Catalysed by acetyl-CoA acyltransferase: KHQ06_05140, KHQ06_12910, KHQ06_22965, KHQ06_00890.
(5) Tetradecanoyl-CoA => trans-Tetradec-2-enoyl-CoA. Tetradecanoyl-CoA + FAD <=> trans-Tetradec-2-enoyl-CoA + FADH2 (R03990, EC 1.3.3.6, 1.3.8.7, 1.3.8.8). Catalysed by acyl-CoA oxidase: KHQ06_21095, KHQ06_29720; acyl-CoA dehydrogenase: KHQ06_04030, KHQ06_04190, KHQ06_08475, KHQ06_14015, KHQ06_24740, KHQ06_29605, KHQ06_37315; long-chain-acyl-CoA dehydrogenase: KHQ06_31350, KHQ06_17415.
(6) trans-Tetradec-2-enoyl-CoA <=> (S)-3-Hydroxytetradecanoyl-CoA. (S)-3-Hydroxytetradecanoyl-CoA <=> trans-Tetradec-2-enoyl-CoA + H2O (R04740, EC 4.2.1.17). Catalysed by enoyl-CoA hydratase: KHQ06_00230, KHQ06_34705; 3-hydroxyacyl-CoA dehydrogenase / enoyl-CoA hydratase / 3-hydroxybutyryl-CoA epimerase: KHQ06_07385.
(7) (S)-3-Hydroxytetradecanoyl-CoA <=> 3-Oxotetradecanoyl-CoA. (S)-3-Hydroxytetradecanoyl-CoA + NAD+ <=> 3-Oxotetradecanoyl-CoA + NADH (R04739, EC 1.1.1.35). Catalysed by 3-hydroxyacyl-CoA dehydrogenase / enoyl-CoA hydratase / 3-hydroxybutyryl-CoA epimerase: KHQ06_07385.
(8) 3-Oxotetradecanoyl-CoA <=> Lauroyl-CoA + Acetyl-CoA. Lauroyl-CoA + Acetyl-CoA <=> CoA + 3-Oxotetradecanoyl-CoA (R03858, EC 2.3.1.16). Catalysed by acetyl-CoA acyltransferase: KHQ06_05140, KHQ06_12910, KHQ06_22965, KHQ06_00890.
(9) Lauroyl-CoA => 2-trans-Dodecenoyl-CoA. Lauroyl-CoA + FAD <=> 2-trans-Dodecenoyl-CoA + FADH2 (R03857, EC 1.3.3.6, 1.3.8.7, 1.3.8.8). Catalysed by acyl-CoA oxidase: KHQ06_21095, KHQ06_29720; acyl-CoA dehydrogenase: KHQ06_04030, KHQ06_04190, KHQ06_08475, KHQ06_14015, KHQ06_24740, KHQ06_29605, KHQ06_37315; long-chain-acyl-CoA dehydrogenase: KHQ06_31350, KHQ06_17415.
(10) 2-trans-Dodecenoyl-CoA <=> (S)-3-Hydroxydodecanoyl-CoA. (S)-3-Hydroxydodecanoyl-CoA <=> 2-trans-Dodecenoyl-CoA + H2O (R04170, EC 4.2.1.17). Catalysed by enoyl-CoA hydratase: KHQ06_00230, KHQ06_34705; 3-hydroxyacyl-CoA dehydrogenase / enoyl-CoA hydratase / 3-hydroxybutyryl-CoA epimerase: KHQ06_07385.
(11) (S)-3-Hydroxydodecanoyl-CoA <=> 3-Oxododecanoyl-CoA. (S)-3-Hydroxydodecanoyl-CoA + NAD+ <=> 3-Oxododecanoyl-CoA + NADH + H+ (R04741, EC 1.1.1.35). Catalysed by 3-hydroxyacyl-CoA dehydrogenase / enoyl-CoA hydratase / 3-hydroxybutyryl-CoA epimerase: KHQ06_07385.
(12) 3-Oxododecanoyl-CoA <=> Decanoyl-CoA + Acetyl-CoA. Decanoyl-CoA + Acetyl-CoA <=> CoA + 3-Oxododecanoyl-CoA (R04742, EC 2.3.1.16). Catalysed by acetyl-CoA acyltransferase: KHQ06_05140, KHQ06_12910, KHQ06_22965, KHQ06_00890.
(13) Decanoyl-CoA => trans-Dec-2-enoyl-CoA. Decanoyl-CoA + FAD <=> trans-Dec-2-enoyl-CoA + FADH2 (R04754, EC 1.3.3.6, 1.3.8.7, 1.3.8.8). Catalysed by acyl-CoA oxidase: KHQ06_21095, KHQ06_29720; acyl-CoA dehydrogenase: KHQ06_04030, KHQ06_04190, KHQ06_08475, KHQ06_14015, KHQ06_24740, KHQ06_29605, KHQ06_37315; long-chain-acyl-CoA dehydrogenase: KHQ06_31350, KHQ06_17415.
(14) trans-Dec-2-enoyl-CoA <=> (S)-Hydroxydecanoyl-CoA. (S)-Hydroxydecanoyl-CoA <=> trans-Dec-2-enoyl-CoA + H2O (R04744, EC 4.2.1.17). Catalysed by enoyl-CoA hydratase: KHQ06_00230, KHQ06_34705; 3-hydroxyacyl-CoA dehydrogenase / enoyl-CoA hydratase / 3-hydroxybutyryl-CoA epimerase: KHQ06_07385.
(15) (S)-Hydroxydecanoyl-CoA <=> 3-Oxodecanoyl-CoA. Reaction R04743. No gene is listed for this step.
(16) 3-Oxodecanoyl-CoA <=> Octanoyl-CoA + Acetyl-CoA. Octanoyl-CoA + Acetyl-CoA <=> CoA + 3-Oxodecanoyl-CoA (R03778, EC 2.3.1.16). Catalysed by acetyl-CoA acyltransferase: KHQ06_05140, KHQ06_12910, KHQ06_22965, KHQ06_00890.
(17) Octanoyl-CoA => trans-Oct-2-enoyl-CoA. Octanoyl-CoA + FAD <=> trans-Oct-2-enoyl-CoA + FADH2 (R03777, EC 1.3.3.6, 1.3.8.7, 1.3.8.8). Catalysed by acyl-CoA oxidase: KHQ06_21095, KHQ06_29720; acyl-CoA dehydrogenase: KHQ06_04030, KHQ06_04190, KHQ06_08475, KHQ06_14015, KHQ06_24740, KHQ06_29605, KHQ06_37315; long-chain-acyl-CoA dehydrogenase: KHQ06_31350, KHQ06_17415.
(18) trans-Oct-2-enoyl-CoA <=> (S)-3-Hydroxyoctanoyl-CoA. (S)-3-Hydroxyoctanoyl-CoA <=> trans-Oct-2-enoyl-CoA + H2O (R04746, EC 4.2.1.17). Catalysed by enoyl-CoA hydratase: KHQ06_00230, KHQ06_34705; 3-hydroxyacyl-CoA dehydrogenase / enoyl-CoA hydratase / 3-hydroxybutyryl-CoA epimerase: KHQ06_07385.
(19) (S)-3-Hydroxyoctanoyl-CoA <=> 3-Oxooctanoyl-CoA. (S)-3-Hydroxyoctanoyl-CoA + NAD+ <=> 3-Oxooctanoyl-CoA + NADH + H+ (R04745, EC 1.1.1.35). Catalysed by 3-hydroxyacyl-CoA dehydrogenase / enoyl-CoA hydratase / 3-hydroxybutyryl-CoA epimerase: KHQ06_07385.
(20) 3-Oxooctanoyl-CoA <=> Hexanoyl-CoA + Acetyl-CoA. Hexanoyl-CoA + Acetyl-CoA <=> CoA + 3-Oxooctanoyl-CoA (R04747, EC 2.3.1.16). Catalysed by acetyl-CoA acyltransferase: KHQ06_05140, KHQ06_12910, KHQ06_22965, KHQ06_00890.
(21) Hexanoyl-CoA => trans-Hex-2-enoyl-CoA. Hexanoyl-CoA + FAD <=> trans-Hex-2-enoyl-CoA + FADH2 (R04751, EC 1.3.3.6, 1.3.8.7, 1.3.8.8). Catalysed by acyl-CoA oxidase: KHQ06_21095, KHQ06_29720; acyl-CoA dehydrogenase: KHQ06_04030, KHQ06_04190, KHQ06_08475, KHQ06_14015, KHQ06_24740, KHQ06_29605, KHQ06_37315; long-chain-acyl-CoA dehydrogenase: KHQ06_31350, KHQ06_17415.
(22) trans-Hex-2-enoyl-CoA <=> (S)-Hydroxyhexanoyl-CoA. (S)-Hydroxyhexanoyl-CoA <=> trans-Hex-2-enoyl-CoA + H2O (R04749, EC 4.2.1.17). Catalysed by enoyl-CoA hydratase: KHQ06_00230, KHQ06_34705; 3-hydroxyacyl-CoA dehydrogenase / enoyl-CoA hydratase / 3-hydroxybutyryl-CoA epimerase: KHQ06_07385.
(23) (S)-Hydroxyhexanoyl-CoA <=> 3-Oxohexanoyl-CoA. (S)-Hydroxyhexanoyl-CoA + NAD+ <=> 3-Oxohexanoyl-CoA + NADH + H+ (R04748, EC 1.1.1.35). Catalysed by 3-hydroxyacyl-CoA dehydrogenase / enoyl-CoA hydratase / 3-hydroxybutyryl-CoA epimerase: KHQ06_07385.
(24) 3-Oxohexanoyl-CoA <=> Butanoyl-CoA + Acetyl-CoA. Acetyl-CoA + Butanoyl-CoA <=> CoA + 3-Oxohexanoyl-CoA (R01177, EC 2.3.1.16, 2.3.1.9). Catalysed by acetyl-CoA C-acetyltransferase: KHQ06_03455, KHQ06_03555, KHQ06_04795, KHQ06_05455, KHQ06_07380, KHQ06_11515, KHQ06_37955; acetyl-CoA acyltransferase: KHQ06_05140, KHQ06_12910, KHQ06_22965, KHQ06_00890.
(25) Butanoyl-CoA => Crotonoyl-CoA. Butanoyl-CoA + FAD <=> FADH2 + Crotonoyl-CoA (R01175, EC 1.3.3.6, 1.3.8.7). Catalysed by acyl-CoA oxidase: KHQ06_21095, KHQ06_29720; acyl-CoA dehydrogenase: KHQ06_04030, KHQ06_04190, KHQ06_08475, KHQ06_14015, KHQ06_24740, KHQ06_29605, KHQ06_37315.
(26) Crotonoyl-CoA <=> (S)-3-Hydroxybutanoyl-CoA. (S)-3-Hydroxybutanoyl-CoA <=> Crotonoyl-CoA + H2O (R03026, EC 4.2.1.17). Catalysed by enoyl-CoA hydratase: KHQ06_00230, KHQ06_34705; 3-hydroxyacyl-CoA dehydrogenase / enoyl-CoA hydratase / 3-hydroxybutyryl-CoA epimerase: KHQ06_07385.
(27) (S)-3-Hydroxybutanoyl-CoA <=> Acetoacetyl-CoA. (S)-3-Hydroxybutanoyl-CoA + NAD+ <=> Acetoacetyl-CoA + NADH + H+ (R01975, EC 1.1.1.35). Catalysed by 3-hydroxyacyl-CoA dehydrogenase / enoyl-CoA hydratase / 3-hydroxybutyryl-CoA epimerase: KHQ06_07385.
(28) Acetoacetyl-CoA <=> Acetyl-CoA. 2 Acetyl-CoA <=> CoA + Acetoacetyl-CoA (R00238, EC 2.3.1.16, 2.3.1.9). Catalysed by acetyl-CoA C-acetyltransferase: KHQ06_03455, KHQ06_03555, KHQ06_04795, KHQ06_05455, KHQ06_07380, KHQ06_11515, KHQ06_37955; acetyl-CoA acyltransferase: KHQ06_05140, KHQ06_12910, KHQ06_22965, KHQ06_00890.

Further reactions:
Hexadecanoic acid <=> Palmitoyl-CoA. ATP + Hexadecanoic acid + CoA <=> AMP + Palmitoyl-CoA + Diphosphate (R01280, EC 6.2.1.3). Catalysed by long-chain-fatty-acid---CoA ligase: KHQ06_12470, KHQ06_16015.
(S)-3-Hydroxybutanoyl-CoA <=> (R)-3-Hydroxybutanoyl-CoA (R03276, EC 5.1.2.3). Catalysed by 3-hydroxyacyl-CoA dehydrogenase / enoyl-CoA hydratase / 3-hydroxybutyryl-CoA epimerase: KHQ06_07385.
Glutaryl-CoA => Crotonoyl-CoA. Glutaryl-CoA + FAD <=> FADH2 + Crotonoyl-CoA + CO2 (R02487, EC 1.3.8.6). Catalysed by glutaryl-CoA dehydrogenase: KHQ06_11555.
Primary alcohol <=> Aldehyde. Primary alcohol + NAD+ <=> Aldehyde + NADH + H+ (R00623, EC 1.1.1.1). Catalysed by alcohol dehydrogenase: KHQ06_22630; alcohol dehydrogenase, propanol-preferring: KHQ06_11445, KHQ06_23760, KHQ06_27500.
Aldehyde <=> Fatty acid. Aldehyde + NAD+ + H2O <=> Fatty acid + NADH + H+ (R00631, EC 1.2.1.3). Catalysed by aldehyde dehydrogenase (NAD+): KHQ06_04870, KHQ06_13505.
Fatty acid => omega-Hydroxy fatty acid. Fatty acid + Oxygen + 2 Reduced rubredoxin + 2 H+ <=> omega-Hydroxy fatty acid + 2 Oxidized rubredoxin + H2O (R01347, EC 1.14.15.3). Catalysed by alkane 1-monooxygenase: KHQ06_12850, KHQ06_20790, KHQ06_33785.
Oxidized rubredoxin => Reduced rubredoxin. 2 Reduced rubredoxin + NAD+ + H+ <=> 2 Oxidized rubredoxin + NADH (R02000, EC 1.18.1.3). Catalysed by 3-phenylpropionate/trans-cinnamate dioxygenase ferredoxin reductase component: KHQ06_35775.
Reduced rubredoxin + Alkane => Primary alcohol + Oxidized rubredoxin. Alkane + 2 Reduced rubredoxin + Oxygen + 2 H+ <=> 2 Oxidized rubredoxin + Primary alcohol + H2O (R02281, EC 1.14.15.3). Catalysed by alkane 1-monooxygenase: KHQ06_12850, KHQ06_20790, KHQ06_33785.

Modules complete in this genome:
beta-Oxidation, acyl-CoA synthesis (M00086)
beta-Oxidation (M00087)
